Fatty Acid Metabolism in Chryseobacterium piperi CTM
Subsystem of EMBL GEMs Chryseobacterium piperi CTM, a genome-scale metabolic model of Chryseobacterium piperi CTM. It holds 3 reactions.
The model file names no subsystems; reactions are grouped by the subsystem or pathway that their identifiers have in BiGG, VMH, KEGG or MetaCyc, so a group may be only a fragment of its pathway.

reaction | equation | compartment | EC | gene rule | PMID
PLIPA1E160 | H2O + Phosphatidylethanolamine (dihexadecanoyl, n-C16:0) → 2-Acyl-sn-glycero-3-phosphoethanolamine (n-C16:0) + H+ + Hexadecanoate (n-C16:0) | cytosol | 3.1.1.32 | - | -
PLIPA1E180 | H2O + Phosphatidylethanolamine (dioctadecanoyl, n-C18:0) → 2-Acyl-sn-glycero-3-phosphoethanolamine (n-C18:0) + H+ + Octadecanoate (n-C18:0) | cytosol | 3.1.1.32 | - | -
FAS200 | 3 H+ + Malonyl-CoA + 2 NADPH + Octadecanoate (n-C18:0) → CO2 + CoA + H2O + 2 NADP+ + Arachidic acid | cytosol | - | - | -